RNA processing > organelle machinery > RNA modification > C-to-U RNA editing > PPR-type RNA editing factor activities > RNA editing factor (MEF10)
Elaeis guineensis, MapMan bin assignment (PLAZA 5.0)

Identifier: 16.11.3.3.4.8
Parent bin: RNA processing > organelle machinery > RNA modification > C-to-U RNA editing > PPR-type RNA editing factor activities

Genes assigned to this bin (1):
- p5.00_sc00003_p0325
